Organism: Zostera marina
Source: MapMan bin assignment (PLAZA 5.0)

Component (14):
Zosma1196g00010, Zosma03g31180, Zosma50g00130, Zosma05g31450, Zosma05g04810, Zosma06g01850, Zosma02g02440, Zosma02g14640, Zosma01g26840, Zosma04g16680, Zosma02g19940, Zosma01g12870, Zosma01g26210, Zosma04g18510

Cofactor component (2):
Zosma05g08700, Zosma06g23790

MapMan bin: RNA biosynthesis > transcriptional regulation > GRF-GIF transcription factor complex
Identifier: 15.5.50
Parent bin: RNA biosynthesis > transcriptional regulation
Child terms with annotated genes: RNA biosynthesis > transcriptional regulation > GRF-GIF transcription factor complex > component GRF (14); RNA biosynthesis > transcriptional regulation > GRF-GIF transcription factor complex > cofactor component GIF (2)
